Organism: Desulforhopalus singaporensis. Proteins placed by automatic annotation (unreviewed entries).

Sub-pathway: L-homoserine from L-aspartate
Step 2 of 3: aspartate-semialdehyde dehydrogenase (EC 1.2.1.11). Genes: asd (SAMN05660330_03199, A0A1H0TQ28)
  L-aspartate 4-semialdehyde + phosphate + NADP(+) = 4-phospho-L-aspartate + NADPH + H(+) [RHEA:24284]
Step 3 of 3: homoserine dehydrogenase (EC 1.1.1.3). Genes: SAMN05660330_00433 (A0A1H0K3Q4)
  L-homoserine + NADP(+) = L-aspartate 4-semialdehyde + NADPH + H(+) [RHEA:15761]

Sub-pathway: O-acetyl-L-homoserine from L-homoserine
Step 1 of 1: homoserine O-acetyltransferase (EC 2.3.1.31). Genes: metXA (SAMN05660330_03638, A0A1H0UNP6)
  L-homoserine + acetyl-CoA = O-acetyl-L-homoserine + CoA [RHEA:13701]

Pathway: L-methionine biosynthesis via de novo pathway (amino-acid biosynthesis) in Desulforhopalus singaporensis.
